Organism: Peteryoungia ipomoeae. Proteins placed by automatic annotation (unreviewed entries).

Sub-pathway: 2-oxobutanoate from L-threonine
Step 1 of 1: threonine ammonia-lyase (EC 4.3.1.19). Genes: ilvA (FAA97_04295, A0A4S8P8Z0)
  L-threonine = 2-oxobutanoate + NH4(+) [RHEA:22108]

Sub-pathway: 2-oxobutanoate from pyruvate
Step 1 of 3: (R)-citramalate synthase (EC 2.3.3.21). Genes: FAA97_05875 (A0A4S8P7U1)
  pyruvate + acetyl-CoA + H2O = (3R)-citramalate + CoA + H(+) [RHEA:19045]

Sub-pathway: L-isoleucine from 2-oxobutanoate
Step 1 of 4: acetolactate synthase (EC 2.2.1.6). Genes: FAA97_01355 (A0A4S8P4A6), ilvN (FAA97_01360, A0A4S8P4F8)
  2 pyruvate + H(+) = (2S)-2-acetolactate + CO2 [RHEA:25249]
Step 2 of 4: ketol-acid reductoisomerase (NADP(+)) (EC 1.1.1.86); ketol-acid reductoisomerase [NAD(P)(+)] (EC 1.1.1.383). Genes: ilvC (FAA97_01455, A0A4S8P4C2)
  (2R)-2,3-dihydroxy-3-methylbutanoate + NADP(+) = (2S)-2-acetolactate + NADPH + H(+) [RHEA:22068]
  (2R,3R)-2,3-dihydroxy-3-methylpentanoate + NADP(+) = (S)-2-ethyl-2-hydroxy-3-oxobutanoate + NADPH + H(+) [RHEA:13493]
Step 3 of 4: dihydroxy-acid dehydratase (EC 4.2.1.9). Genes: ilvD (FAA97_04450, A0A4S8PBI5)
  (2R)-2,3-dihydroxy-3-methylbutanoate = 3-methyl-2-oxobutanoate + H2O [RHEA:24809]
  (2R,3R)-2,3-dihydroxy-3-methylpentanoate = (S)-3-methyl-2-oxopentanoate + H2O [RHEA:27694]
Step 4 of 4: branched-chain-amino-acid transaminase (EC 2.6.1.42). Genes: FAA97_06515 (A0A4S8P2X3)
  L-isoleucine + 2-oxoglutarate = (S)-3-methyl-2-oxopentanoate + L-glutamate [RHEA:24801]
  L-valine + 2-oxoglutarate = 3-methyl-2-oxobutanoate + L-glutamate [RHEA:24813]
  L-leucine + 2-oxoglutarate = 4-methyl-2-oxopentanoate + L-glutamate [RHEA:18321]

Pathway: L-isoleucine biosynthesis (amino-acid biosynthesis) in Peteryoungia ipomoeae.
